Organism: Ostreococcus lucimarinus. PlantSEED functional roles with their genes and reactions; genes were assigned by protein similarity to curated Arabidopsis enzymes.

Serine palmitoyltransferase (EC 2.3.1.50)
  genes: 40144
  L-Serine + H+ + Palmitoyl-CoA <=> CoA + CO2 + 3-Dehydrosphinganine
Sphinganine kinase (EC 2.7.1.91)
  genes: 17414, 92201
  ATP + Sphinganine <=> ADP + H+ + Sphinganine 1-phosphate
Sphinganine C(4)-monooxygenase (EC 1.14.13.169)
  genes: 18900
  NADPH + O2 + H+ + Sphinganine => H2O + NADP + Phytosphingosine
Delta-8-sphingolipid desaturase (EC 1.14.19.4)
  genes: 94891, 31472, 15110, 3430
  Plant-Ceramides-III <=> 2 H+ + Plant-Ceramides-IV

PlantSEED subsystem: Sphingolipid biosynthesis.
Class: Lipids
MetaCyc pathways covered: sphingolipid biosynthesis (plants)